Pathway: Folate transport and metabolism - Actinacidiphila reveromycinica
KEGG pathway arev04981
Organism: Actinacidiphila reveromycinica (Prokaryotes > Bacteria > Actinomycetota > Actinacidiphila)
Projected from a reference pathway through KEGG orthologs, so not all of it need apply to this organism.
Class: Organismal Systems > Digestive system

[Genes]
- RVR_7898: homocysteine S-methyltransferase [K00547; EC 2.1.1.10]
- RVR_1352: 5-methyltetrahydrofolate--homocysteine methyltransferase [K00548; EC 2.1.1.13]
- RVR_7375: glycine hydroxymethyltransferase [K00600; EC 2.1.2.1]
- RVR_9107: glycine hydroxymethyltransferase [K00600; EC 2.1.2.1]
- RVR_3761: 5-formyltetrahydrofolate cyclo-ligase [K01934; EC 6.3.3.2]
